A KEGG organism pathway
Organism: Nocardiopsis akebiae (Prokaryotes > Bacteria > Actinomycetota > Nocardiopsis)
Projected from a reference pathway through KEGG orthologs, so not all of it need apply to this organism.

Reactions:
Dolichyl phosphate D-mannose + [Protein]-L-serine <=> Dolichyl phosphate + G13027 (R07620, EC 2.4.1.109). Catalysed by dolichyl-phosphate-mannose-protein mannosyltransferase: KGD83_04880.

This pathway is Other types of O-glycan biosynthesis - Nocardiopsis akebiae.
KEGG pathway nake00514
Class: Metabolism > Glycan biosynthesis and metabolism
